Organism: Gelidibacter salicanalis. Proteins placed by automatic annotation (unreviewed entries).

Member: apolipoprotein N-acyltransferase (EC 2.3.1.269). Genes: lnt (ES711_14990, A0A5C7AEL0)
  N-terminal S-1,2-diacyl-sn-glyceryl-L-cysteinyl-[lipoprotein] + a glycerophospholipid = N-acyl-S-1,2-diacyl-sn-glyceryl-L-cysteinyl-[lipoprotein] + a 2-acyl-sn-glycero-3-phospholipid + H(+) [RHEA:48228]

Pathway: lipoprotein biosynthesis (N-acyl transfer) (protein modification) in Gelidibacter salicanalis.
